Organism: Homo sapiens
Evidence: text mining, prediction, high-throughput screens or automatic expansion of pathway diagrams; not curated as such by hand

Text-mined or predicted regulation:
- Transcription factors without a cited paper, each regulates transcription of [this gene product]: CEBPA, CTCF, E2F1, EGR1, ESR1, TFAP2C [PAZAR, DoRothEA confidence D]; E2F4 [ARACNe-GTEx, PAZAR, DoRothEA confidence D]; ESR2, SMAD5 [ReMap, DoRothEA confidence D]; MITF [JASPAR, PAZAR, DoRothEA confidence C]; USF1 [ENCODE-proximal]

Target: GATD1
Identifier: Q8NB37
Protein name: Glutamine amidotransferase-like class 1 domain-containing protein 1